One subsystem of AGORA2 Lactobacillus amylovorus 30SC, a genome-scale metabolic model of Lactobacillus amylovorus 30SC, version 2.01: 10 reactions and 13 genes.
Reactions are grouped by the subsystem they have in other AGORA2 strains.

1. NAD Kinase, EC 2.7.1.23
   ATP + Nicotinamide adenine dinucleotide => ADP + proton + Nicotinamide adenine dinucleotide phosphate  (cytoplasm)
   Genes: LAC30SC_RS05685 or WP_013641648.1 or LAC30SC_RS03425
   Rhea 18632; KEGG R00104; MetaNetX MNXR101882

2. NAD kinase (dTTP), EC 2.7.1.23
   dTTP + Nicotinamide adenine dinucleotide => dTDP + proton + Nicotinamide adenine dinucleotide phosphate  (cytoplasm)
   Genes: LAC30SC_RS05685 or WP_013641648.1 or LAC30SC_RS03425
   MetaNetX MNXR94325

3. nicotinamide-nucleotide adenylyltransferase, EC 2.7.7.1, 2.7.7.18
   ATP + proton + NMN => Nicotinamide adenine dinucleotide + Diphosphate  (cytoplasm)
   Genes: LAC30SC_RS08070
   Rhea 21363; KEGG R00137; MetaNetX MNXR95841

4. NMN phosphatase, EC 3.1.3.2
   ADP + proton + NMN => ATP + N-Ribosylnicotinamide  (cytoplasm)
   Genes: LAC30SC_RS06860
   MetaNetX MNXR4644

5. nicotinamidase, EC 3.5.1.19
   Water + Nicotinamide => Nicotinate + Ammonium  (cytoplasm)
   Genes: LAC30SC_RS08460
   MetaNetX MNXR83458

6. NAPRTase, EC 2.4.2.11
   proton + Nicotinate + 5-Phospho-alpha-D-ribose 1-diphosphate => Nicotinate D-ribonucleotide + Diphosphate  (cytoplasm)
   Genes: LAC30SC_RS08455 or WP_013437348.1 or LAC30SC_RS02870 or WP_013642343.1
   MetaNetX MNXR101910

7. Nicotinate-Nucleotide Adenylyltransferase, EC 2.7.7.1, 2.7.7.18
   ATP + proton + Nicotinate D-ribonucleotide => Deamino-NAD+ + Diphosphate  (cytoplasm)
   Genes: 891391.3.1631.peg
   Rhea 22863; KEGG R03005; MetaNetX MNXR101978

8. NAD synthase (nh3), EC 6.3.1.5, 6.3.5.1
   ATP + Deamino-NAD+ + Ammonium => AMP + proton + Nicotinamide adenine dinucleotide + Diphosphate  (cytoplasm)
   Genes: 891391.3.535.peg
   Rhea 21191; KEGG R00189; MetaNetX MNXR101897

9. NAD Synthase (Glutamine-Hydrolysing), EC 6.3.5.1
   ATP + Deamino-NAD+ + L-glutamine + Water => AMP + L-glutamate + proton + Nicotinamide adenine dinucleotide + Diphosphate  (cytoplasm)
   Genes: WP_013642317.1
   Rhea 24387; KEGG R00257; MetaNetX MNXR97678

10. Nicotinate-nucleotide dimethylbenzimidazole phosphoribosyltransferase, EC 2.4.2.21
   5,6-Dimethylbenzimidazole + Nicotinate D-ribonucleotide => N1-(5-Phospho-alpha-D-ribosyl)-5,6-dimethylbenzimidazole + proton + Nicotinate  (cytoplasm)
   MetaNetX MNXR3837

Subsystem: NAD metabolism